Organism: Gossypium hirsutum. Proteins placed by automatic annotation (unreviewed entries).

Other members. Genes: LOC107886193 (A0A1U8HHL4)

Pathway: flavonoid biosynthesis (secondary metabolite biosynthesis) in Gossypium hirsutum.
